Organism: Thioalkalivibrio paradoxus ARh 1. Proteins placed by automatic annotation (unreviewed entries).

Other members. Genes: efp (THITH_13100, W0DQ89)

Pathway: polypeptide chain elongation (protein biosynthesis) in Thioalkalivibrio paradoxus ARh 1.
